RNA processing > pre-mRNA splicing > spliceosome-associated non-snRNP MOS4-associated complex (MAC) > associated components > component Bud13
Chlamydomonas reinhardtii, MapMan bin assignment (PLAZA 5.0)

Identifier: 16.2.5.2.10
Parent bin: RNA processing > pre-mRNA splicing > spliceosome-associated non-snRNP MOS4-associated complex (MAC) > associated components

Genes assigned to this bin (1):
- CHLRE_01g003487v5 (uncharacterized protein)
